Nitrotoluene degradation - Rhodoferax sediminis CHu59-6-5
KEGG pathway rhf00633
Organism: Rhodoferax sediminis CHu59-6-5 (Prokaryotes > Bacteria > Betaproteobacteria > Rhodoferax)
Genes are placed on KEGG's reference pathway by orthology. The organism may not use every step.
Class: Metabolism > Xenobiotics biodegradation and metabolism

## Reactions
  Trinitrotoluene => 4-Hydroxylamino-2,6-dinitrotoluene. Trinitrotoluene + 2 NADPH + 2 H+ <=> 4-Hydroxylamino-2,6-dinitrotoluene + 2 NADP+ + H2O (R08014, EC 1.-.-.-). Catalysed by N-ethylmaleimide reductase: EUB48_21060.
  Trinitrotoluene => 4-Hydroxylamino-2,6-dinitrotoluene. Trinitrotoluene + 2 NADH + 2 H+ <=> 4-Hydroxylamino-2,6-dinitrotoluene + 2 NAD+ + H2O (R08017, EC 1.-.-.-). Catalysed by N-ethylmaleimide reductase: EUB48_21060.
  Trinitrotoluene => 2-Hydroxylamino-4,6-dinitrotoluene. Trinitrotoluene + 2 NADH + 2 H+ <=> 2-Hydroxylamino-4,6-dinitrotoluene + 2 NAD+ + H2O (R08042, EC 1.-.-.-). Catalysed by N-ethylmaleimide reductase: EUB48_21060.
